A KEGG organism pathway
Organism: Neisseria leonii (Prokaryotes > Bacteria > Betaproteobacteria > Neisseria)
Derived from the reference map by orthology, which does not show that the pathway is active here.
Only part of this genome's gene assignments is listed here.

Reactions:
  L-Methionine => S-Adenosyl-L-methionine. Orthophosphate + Diphosphate + S-Adenosyl-L-methionine <=> ATP + L-Methionine + H2O (R00177, EC 2.5.1.6). Catalysed by S-adenosylmethionine synthetase: metK (ORY85_06665).
  3-Dehydroshikimate => 3,5-Dehydroshikimate. 3-Dehydroshikimate + NADP+ <=> 3,5-Dehydroshikimate + NADPH + H+ (R12885, EC 1.1.1.25). Catalysed by shikimate dehydrogenase: aroE (ORY85_08920).

The pathway described above: Biosynthesis of various plant secondary metabolites - Neisseria leonii
KEGG pathway nln00999
Class: Metabolism > Biosynthesis of other secondary metabolites
